Heme O biosynthesis in Neorickettsia findlayensis

Class: Porphyrin-containing compound metabolism. Proteins placed by automatic annotation (unreviewed entries).

Sub-pathway: heme O from protoheme
Step 1 of 1: heme o synthase (EC 2.5.1.141). Genes: ctaB (GP480_02510, A0A6P1GA03)
  heme b + (2E,6E)-farnesyl diphosphate + H2O = Fe(II)-heme o + diphosphate [RHEA:28070]
